# Bacterial secretion system - Nocardiopsis changdeensis
KEGG pathway ncg03070
Organism: Nocardiopsis changdeensis (Prokaryotes > Bacteria > Actinomycetota > Nocardiopsis)
Projected from a reference pathway through KEGG orthologs, so not all of it need apply to this organism.
Only part of this genome's gene assignments is listed here.
Class: Environmental Information Processing > Membrane transport

Gram-negative bacteria secrete a wide range of proteins whose functions include biogenesis of organelles, such as pilli and flagella, nutrient acquisition, virulence, and efflux of drugs and other toxins. Six distinct secretion systems have been shown to mediate protein export through the inner and outer membranes of Gram-negative bacteria. These pathways are highly conserved throughout the Gram-negative bacterial species. In Gram-positive bacteria, secreted proteins are commonly translocated across the single membrane by the Sec pathway or the two-arginine (Tat) pathway.

## Genes
secA (KGD84_05800): preprotein translocase subunit SecA [K03070; EC 7.4.2.8]
secA2 (KGD84_06685): accessory Sec system translocase SecA2 [K03070; EC 7.4.2.8]
secE (KGD84_28230): preprotein translocase subunit SecE [K03073]
secG (KGD84_10160): preprotein translocase subunit SecG [K03075]
secY (KGD84_28055): preprotein translocase subunit SecY [K03076]
ffh (KGD84_26420): signal recognition particle protein [K03106; EC 3.6.5.4]
ftsY (KGD84_26435): fused signal recognition particle receptor [K03110]
tatA (KGD84_20900): sec-independent protein translocase protein TatA [K03116]
tatC (KGD84_20895): sec-independent protein translocase protein TatC [K03118]
yajC (KGD84_23245): preprotein translocase subunit YajC [K03210]
secD (KGD84_04270): SecD/SecF fusion protein [K12257]
